# Grin1
Organism: Mus musculus (translated from human by orthology)
Evidence: text mining, prediction, high-throughput screens or automatic expansion of pathway diagrams; not curated as such by hand
Identifier: A2AI16

Text-mined or predicted regulation:
- Ghsr (Growth hormone secretagogue receptor type 1) acts on Grin1 [REACH; PMID 26490687]
- Nlgn1 (Neuroligin-1) acts on Grin1 [RLIMS-P; PMID 26038702]
- Egr3 (Early growth response protein 3) induces transcription of Grin1 [ExTRI; PMID 22035109]
- Klf11 (Krueppel-like factor 11) induces transcription of Grin1 [ExTRI; PMID 22375010]
- Maz induces transcription of Grin1 [ExTRI; PMID 12425938]
- Mef2a (Myocyte-specific enhancer factor 2A) induces transcription of Grin1 [ExTRI; PMID 15950782]
- Mef2c induces transcription of Grin1 [ExTRI; PMID 9748305]
- Nr1i3 (Nuclear receptor subfamily 1 group I member 3) induces transcription of Grin1 [ExTRI; PMID 17904175]
- Nrf1 (Nuclear respiratory factor 1) induces transcription of Grin1 [ExTRI, ReMap, DoRothEA confidence D; PMID 19144849]
- Sp3 (Transcription factor Sp3) induces transcription of Grin1 [ExTRI; PMID 18557703]
- Sp4 induces transcription of Grin1 [ExTRI; PMID 23871830]
- Ssrp1 (FACT complex subunit SSRP1) induces transcription of Grin1 [ExTRI; PMID 12425938]
- Transcription factors without a cited paper, each regulates transcription of Grin1: Brf2, E2f6, Kdm5b, Klf4, Mbd2, Mnt, Nr2f1, Srebf2, Thap1, Zbtb7a, Zhx1 [ReMap, DoRothEA confidence D]; Cebpa, Ctcf, Egr1, Fos, Stat1 [PAZAR, DoRothEA confidence D]; Znf263 [PAZAR, ReMap, DoRothEA confidence B]